Organism: Thiothrix nivea DSM 5205. Proteins placed by automatic annotation (unreviewed entries).

Sub-pathway: sulfite from sulfate
Step 1 of 3: sulfate adenylyltransferase (EC 2.7.7.4). Genes: sat (Thini_2817, A0A656HH48)
  sulfate + ATP + H(+) = adenosine 5'-phosphosulfate + diphosphate [RHEA:18133]
Step 2 of 3: adenylyl-sulfate kinase (EC 2.7.1.25). Genes: cysC (Thini_4376, A0A656HMV3)
  adenosine 5'-phosphosulfate + ATP = 3'-phosphoadenylyl sulfate + ADP + H(+) [RHEA:24152]

Sub-pathway: hydrogen sulfide from sulfite (NADPH route)
Step 1 of 1: assimilatory sulfite reductase (NADPH) (EC 1.8.1.2). Genes: Thini_3982 (A0A656HHJ0)
  hydrogen sulfide + 3 NADP(+) + 3 H2O = sulfite + 3 NADPH + 4 H(+) [RHEA:13801]

Pathway: hydrogen sulfide biosynthesis (sulfur metabolism) in Thiothrix nivea DSM 5205.
